S-adenosyl-L-methionine biosynthesis in Corynebacterium urogenitale

Class: Amino-acid biosynthesis. Proteins placed by automatic annotation (unreviewed entries).

Sub-pathway: S-adenosyl-L-methionine from L-methionine
Step 1 of 1: methionine adenosyltransferase (EC 2.5.1.6). Genes: metK (CUROG_05165, A0A5J6Z5Z3)
  L-methionine + ATP + H2O = S-adenosyl-L-methionine + phosphate + diphosphate [RHEA:21080]
